Pathway: Phosphatidylinositol signaling system - Aureococcus anophagefferens
KEGG pathway aaf04070
Organism: Aureococcus anophagefferens (Eukaryotes > Protists > Stramenopiles > Pelagophytes)
Genes are placed on KEGG's reference pathway by orthology. The organism may not use every step.
Class: Environmental Information Processing > Signal transduction

[Reactions]
  1D-myo-Inositol 3-phosphate => myo-Inositol. 1D-myo-Inositol 3-phosphate + H2O <=> myo-Inositol + Orthophosphate (R01187, EC 3.1.3.25). Catalysed by myo-inositol-1(or 4)-monophosphatase: AURANDRAFT_71596; inositol-phosphate phosphatase / L-galactose 1-phosphate phosphatase / histidinol-phosphatase: AURANDRAFT_4399.
  myo-Inositol + CDP-diacylglycerol => 1-Phosphatidyl-D-myo-inositol. CDP-diacylglycerol + myo-Inositol <=> CMP + 1-Phosphatidyl-D-myo-inositol (R01802, EC 2.7.8.11). Catalysed by CDP-diacylglycerol--inositol 3-phosphatidyltransferase: AURANDRAFT_24316.
  1-Phosphatidyl-D-myo-inositol => 1,2-Diacyl-sn-glycerol + Inositol 1-phosphate. 1-Phosphatidyl-D-myo-inositol + H2O <=> Inositol 1-phosphate + 1,2-Diacyl-sn-glycerol (R03332, EC 3.1.4.11). Catalysed by phosphatidylinositol phospholipase C, delta: PLC1 (AURANDRAFT_18506), AURANDRAFT_54465.
  Inositol 1-phosphate => myo-Inositol. Inositol 1-phosphate + H2O <=> myo-Inositol + Orthophosphate (R01185, EC 3.1.3.25). Catalysed by myo-inositol-1(or 4)-monophosphatase: AURANDRAFT_71596; inositol-phosphate phosphatase / L-galactose 1-phosphate phosphatase / histidinol-phosphatase: AURANDRAFT_4399.
  1,2-Diacyl-sn-glycerol => Phosphatidate. ATP + 1,2-Diacyl-sn-glycerol <=> ADP + Phosphatidate (R02240, EC 2.7.1.107). Catalysed by diacylglycerol kinase (ATP): Pete (AURANDRAFT_22252).
  Phosphatidate => CDP-diacylglycerol. CTP + Phosphatidate <=> Diphosphate + CDP-diacylglycerol (R01799, EC 2.7.7.41). Catalysed by phosphatidate cytidylyltransferase: AURANDRAFT_3513.
  1-Phosphatidyl-D-myo-inositol => 1-Phosphatidyl-1D-myo-inositol 4-phosphate. ATP + 1-Phosphatidyl-D-myo-inositol <=> ADP + 1-Phosphatidyl-1D-myo-inositol 4-phosphate (R03361, EC 2.7.1.67). Catalysed by phosphatidylinositol 4-kinase B: AURANDRAFT_19517, AURANDRAFT_21311, AURANDRAFT_25906, AURANDRAFT_9879.
  1-Phosphatidyl-1D-myo-inositol 4-phosphate => 1-Phosphatidyl-D-myo-inositol 4,5-bisphosphate. ATP + 1-Phosphatidyl-1D-myo-inositol 4-phosphate <=> ADP + 1-Phosphatidyl-D-myo-inositol 4,5-bisphosphate (R03469, EC 2.7.1.68). Catalysed by 1-phosphatidylinositol-4-phosphate 5-kinase: AURANDRAFT_23649, AURANDRAFT_71221.
  1-Phosphatidyl-D-myo-inositol 4,5-bisphosphate => D-myo-Inositol 1,4,5-trisphosphate + 1,2-Diacyl-sn-glycerol. 1-Phosphatidyl-D-myo-inositol 4,5-bisphosphate + H2O <=> D-myo-Inositol 1,4,5-trisphosphate + 1,2-Diacyl-sn-glycerol (R03435, EC 3.1.4.11). Catalysed by phosphatidylinositol phospholipase C, delta: PLC1, AURANDRAFT_54465.
  1D-myo-Inositol 1,4-bisphosphate => myo-Inositol 4-phosphate. 1D-myo-Inositol 1,3,4-trisphosphate + H2O <=> D-myo-Inositol 3,4-bisphosphate + Orthophosphate (R03427, EC 3.1.3.57). Catalysed by 3'(2'), 5'-bisphosphate nucleotidase / inositol polyphosphate 1-phosphatase: AURANDRAFT_70779.
  myo-Inositol 4-phosphate => myo-Inositol. myo-Inositol 4-phosphate + H2O <=> myo-Inositol + Orthophosphate (R01186, EC 3.1.3.25). Catalysed by myo-inositol-1(or 4)-monophosphatase: AURANDRAFT_71596; inositol-phosphate phosphatase / L-galactose 1-phosphate phosphatase / histidinol-phosphatase: AURANDRAFT_4399.
  1D-myo-Inositol 1,3,4-trisphosphate => D-myo-Inositol 3,4-bisphosphate. 1D-myo-Inositol 1,4-bisphosphate + H2O <=> myo-Inositol 4-phosphate + Orthophosphate (R03393, EC 3.1.3.57). Catalysed by 3'(2'), 5'-bisphosphate nucleotidase / inositol polyphosphate 1-phosphatase: AURANDRAFT_70779.
  Phytic acid => 1-Diphosinositol pentakisphosphate. ATP + Phytic acid <=> ADP + 1-Diphosinositol pentakisphosphate (R05799, EC 2.7.4.24). Catalysed by inositol-hexakisphosphate/diphosphoinositol-pentakisphosphate 1-kinase: ACP1 (AURANDRAFT_54159).
  5-PP-InsP5 => 1D-myo-Inositol 1,5-bis(diphosphate) 2,3,4,6-tetrakisphosphate. ATP + 5-PP-InsP5 <=> ADP + 1D-myo-Inositol 1,5-bis(diphosphate) 2,3,4,6-tetrakisphosphate (R08964, EC 2.7.4.24). Catalysed by inositol-hexakisphosphate/diphosphoinositol-pentakisphosphate 1-kinase: ACP1.
  D-myo-Inositol 1,3-bisphosphate => Inositol 1-phosphate. D-myo-Inositol 1,3-bisphosphate + H2O <=> Inositol 1-phosphate + Orthophosphate (R03330, EC 3.1.3.64). Catalysed by myotubularin: AURANDRAFT_1309.
  1-Phosphatidyl-1D-myo-inositol 3-phosphate => 1-Phosphatidyl-D-myo-inositol. 1-Phosphatidyl-1D-myo-inositol 3-phosphate + H2O <=> 1-Phosphatidyl-D-myo-inositol + Orthophosphate (R03363, EC 3.1.3.64, 3.1.3.67). Catalysed by myotubularin: AURANDRAFT_1309; phosphatidylinositol-3,4,5-trisphosphate 3-phosphatase and dual-specificity protein phosphatase PTEN: AURANDRAFT_26423, AURANDRAFT_28007.
  1-Phosphatidyl-1D-myo-inositol 3-phosphate => 1-Phosphatidyl-1D-myo-inositol 3,5-bisphosphate. ATP + 1-Phosphatidyl-1D-myo-inositol 3-phosphate <=> ADP + 1-Phosphatidyl-1D-myo-inositol 3,5-bisphosphate (R05802, EC 2.7.1.150). Catalysed by 1-phosphatidylinositol-3-phosphate 5-kinase: AURANDRAFT_54488, AURANDRAFT_67775.
  1-Phosphatidyl-1D-myo-inositol 3,5-bisphosphate => 1-Phosphatidyl-1D-myo-inositol 5-phosphate. 1-Phosphatidyl-1D-myo-inositol 3,5-bisphosphate + H2O <=> 1-Phosphatidyl-1D-myo-inositol 5-phosphate + Orthophosphate (R10928, EC 3.1.3.95). Catalysed by myotubularin: AURANDRAFT_1309; myotubularin-related protein 1/2: AURANDRAFT_11784, AURANDRAFT_22249, AURANDRAFT_25339, AURANDRAFT_25625, AURANDRAFT_34751.
  1-Phosphatidyl-D-myo-inositol 4,5-bisphosphate => Phosphatidylinositol-3,4,5-trisphosphate. ATP + 1-Phosphatidyl-D-myo-inositol 4,5-bisphosphate <=> ADP + Phosphatidylinositol-3,4,5-trisphosphate (R04545, EC 2.7.1.153). Catalysed by phosphatidylinositol-4,5-bisphosphate 3-kinase catalytic subunit alpha/beta/delta: AURANDRAFT_39233.
  Phosphatidylinositol-3,4,5-trisphosphate => 1-Phosphatidyl-D-myo-inositol 4,5-bisphosphate. Phosphatidylinositol-3,4,5-trisphosphate + H2O <=> 1-Phosphatidyl-D-myo-inositol 4,5-bisphosphate + Orthophosphate (R04513, EC 3.1.3.67). Catalysed by phosphatidylinositol-3,4,5-trisphosphate 3-phosphatase and dual-specificity protein phosphatase PTEN: AURANDRAFT_26423, AURANDRAFT_28007.
  1-Phosphatidyl-1D-myo-inositol 3,4-bisphosphate => 1-Phosphatidyl-1D-myo-inositol 4-phosphate. 1-Phosphatidyl-1D-myo-inositol 3,4-bisphosphate + H2O <=> 1-Phosphatidyl-1D-myo-inositol 4-phosphate + Orthophosphate (R06875, EC 3.1.3.64). Catalysed by myotubularin: AURANDRAFT_1309.
  1-Phosphatidyl-1D-myo-inositol 4-phosphate => 1,2-Diacyl-sn-glycerol + 1D-myo-Inositol 1,4-bisphosphate. 1-Phosphatidyl-1D-myo-inositol 4-phosphate + H2O <=> 1D-myo-Inositol 1,4-bisphosphate + 1,2-Diacyl-sn-glycerol (R10952, EC 3.1.4.11). Catalysed by phosphatidylinositol phospholipase C, delta: PLC1, AURANDRAFT_54465.
  1-Phosphatidyl-D-myo-inositol => 1-Phosphatidyl-1D-myo-inositol 5-phosphate. ATP + 1-Phosphatidyl-D-myo-inositol <=> ADP + 1-Phosphatidyl-1D-myo-inositol 5-phosphate (R10951, EC 2.7.1.150). Catalysed by 1-phosphatidylinositol-3-phosphate 5-kinase: AURANDRAFT_54488, AURANDRAFT_67775.

[Other genes on the map]
  AURANDRAFT_15277: hypothetical protein [K02183]
  AURANDRAFT_15424: hypothetical protein [K02183]
  AURANDRAFT_15750: hypothetical protein [K02183]
  AURANDRAFT_15931: hypothetical protein [K02183]
  AURANDRAFT_16033: hypothetical protein [K02183]
  AURANDRAFT_16528: hypothetical protein [K02183]
  AURANDRAFT_16546: hypothetical protein [K02183]
  AURANDRAFT_16660: hypothetical protein [K02183]
  AURANDRAFT_16829: hypothetical protein [K02183]
  AURANDRAFT_19914: hypothetical protein [K02183]
  AURANDRAFT_21046: hypothetical protein [K02183]
  AURANDRAFT_22351: hypothetical protein [K02183]
  AURANDRAFT_26147: hypothetical protein [K02183]
  AURANDRAFT_27787: hypothetical protein [K02183]
  AURANDRAFT_30956: hypothetical protein [K02183]
  AURANDRAFT_35109: hypothetical protein [K02183]
  AURANDRAFT_35488: hypothetical protein [K02183]
  AURANDRAFT_36419: hypothetical protein [K02183]
  AURANDRAFT_58710: hypothetical protein [K02183]
  AURANDRAFT_60239: hypothetical protein [K02183]
  AURANDRAFT_7707: hypothetical protein [K02183]
  AURANDRAFT_7786: hypothetical protein [K02183]
  AURANDRAFT_9194: hypothetical protein [K02183]
